A KEGG organism pathway
Organism: Nocardiopsis eucommiae (Prokaryotes > Bacteria > Actinomycetota > Nocardiopsis)
The steps and any description are KEGG's general ones. This genome's genes are matched to them by orthology.

## Reactions
- Benzaldehyde => Benzoate. Benzaldehyde + NAD+ + H2O <=> Benzoate + NADH + H+ (R01419, EC 1.2.1.28). Catalysed by benzaldehyde dehydrogenase (NAD): KGD82_14380.
- 3-Hydroxybenzaldehyde => 3-Hydroxybenzoate. 3-Hydroxybenzaldehyde + NAD+ + H2O <=> 3-Hydroxybenzoate + NADH + H+ (R07667, EC 1.2.1.28). Catalysed by benzaldehyde dehydrogenase (NAD): KGD82_14380.
- 4-Hydroxybenzaldehyde => 4-Hydroxybenzoate. 4-Hydroxybenzaldehyde + NAD+ + H2O <=> 4-Hydroxybenzoate + NADH + H+ (R01293, EC 1.2.1.28). Catalysed by benzaldehyde dehydrogenase (NAD): KGD82_14380.

Name of this pathway: Toluene degradation - Nocardiopsis eucommiae
KEGG pathway nec00623
Class: Metabolism > Xenobiotics biodegradation and metabolism
